Pathway: Penicillin and cephalosporin biosynthesis - Nocardioides panacis
KEGG pathway nps00311
Organism: Nocardioides panacis (Prokaryotes > Bacteria > Actinomycetota > Nocardioides)
Genes are placed on KEGG's reference pathway by orthology. The organism may not use every step.
Class: Metabolism > Biosynthesis of other secondary metabolites

[Reactions]
* Cephalosporin C => (7R)-7-(5-Carboxy-5-oxopentanoyl)aminocephalosporinate. Cephalosporin C + H2O + Oxygen <=> (7R)-7-(5-Carboxy-5-oxopentanoyl)aminocephalosporinate + Ammonia + Hydrogen peroxide (R07400, EC 1.4.3.3). Catalysed by D-amino-acid oxidase: KRR39_03650.
* Penicillin => 6-Aminopenicillanate. Penicillin + H2O <=> Carboxylate + 6-Aminopenicillanate (R02170, EC 3.5.1.11). Catalysed by penicillin G amidase: KRR39_00160.

[Other genes on the map]
* KRR39_19525: hypothetical protein [K19200]
